# DNA damage response > DNA-protein crosslink (DPC) repair

Organism: Lupinus albus
Source: MapMan bin assignment (PLAZA 5.0)

DNA damage response > DNA-protein crosslink (DPC) repair > tyrosyl-DNA phosphodiesterase (TDP1) (1):
Lalb_Chr09g0319631

DNA damage response > DNA-protein crosslink (DPC) repair > protein component peptidase (WSS1a) (1):
Lalb_Chr15g0081991

Identifier: 14.10
Parent bin: DNA damage response
Child terms with annotated genes: DNA damage response > DNA-protein crosslink (DPC) repair > tyrosyl-DNA phosphodiesterase (TDP1) (1); DNA damage response > DNA-protein crosslink (DPC) repair > protein component peptidase (WSS1a) (1)
